Organism: Salix purpurea
Source: PlantRegMap
Method: promoter scan with the factor's binding motif, no further support

Genes with the motif in their promoter (787):
SapurV1A.0001s0100, SapurV1A.0001s0280, SapurV1A.0001s0770, SapurV1A.0001s0830, SapurV1A.0001s1410, SapurV1A.0001s1950, SapurV1A.0002s0360, SapurV1A.0003s0120, SapurV1A.0003s0200, SapurV1A.0004s0690, SapurV1A.0004s1050, SapurV1A.0005s0230, SapurV1A.0005s0860, SapurV1A.0005s0910, SapurV1A.0005s1070, SapurV1A.0006s0170, SapurV1A.0006s0700, SapurV1A.0006s0890, SapurV1A.0006s0970, SapurV1A.0006s1190, SapurV1A.0006s1530, SapurV1A.0008s0580, SapurV1A.0008s0620, SapurV1A.0009s0880, SapurV1A.0010s0170,
SapurV1A.0010s0180, SapurV1A.0010s0270, SapurV1A.0010s0470, SapurV1A.0010s0630, SapurV1A.0010s0900, SapurV1A.0010s1190, SapurV1A.0011s0500, SapurV1A.0011s0840, SapurV1A.0012s0580, SapurV1A.0013s0480, SapurV1A.0013s0820, SapurV1A.0013s0840, SapurV1A.0013s0880, SapurV1A.0013s0990, SapurV1A.0016s0700, SapurV1A.0017s0230, SapurV1A.0017s0670, SapurV1A.0017s0710, SapurV1A.0017s0800, SapurV1A.0017s1130, SapurV1A.0018s0320, SapurV1A.0019s0900, SapurV1A.0019s1050, SapurV1A.0019s1060, SapurV1A.0020s0450,
SapurV1A.0020s0720, SapurV1A.0021s0590, SapurV1A.0021s0940, SapurV1A.0023s0820, SapurV1A.0024s0880, SapurV1A.0025s0020, SapurV1A.0025s0220, SapurV1A.0025s0280, SapurV1A.0025s0520, SapurV1A.0027s0190, SapurV1A.0027s0810, SapurV1A.0028s0100, SapurV1A.0028s0460, SapurV1A.0029s0060, SapurV1A.0029s0430, SapurV1A.0029s0540, SapurV1A.0030s0020, SapurV1A.0030s0080, SapurV1A.0030s0090, SapurV1A.0030s0100, SapurV1A.0030s0290, SapurV1A.0031s0510, SapurV1A.0032s0580, SapurV1A.0032s0600, SapurV1A.0033s0060,
SapurV1A.0033s0380, SapurV1A.0034s0190, SapurV1A.0034s0250, SapurV1A.0036s0400, SapurV1A.0036s1000, SapurV1A.0036s1090, SapurV1A.0037s0300, SapurV1A.0037s0640, SapurV1A.0037s0720, SapurV1A.0037s0740, SapurV1A.0038s0770, SapurV1A.0039s0130, SapurV1A.0039s0250, SapurV1A.0039s0590, SapurV1A.0039s0710, SapurV1A.0040s0570, SapurV1A.0041s0050, SapurV1A.0041s0180, SapurV1A.0041s0190, SapurV1A.0042s0380, SapurV1A.0042s0390, SapurV1A.0042s0450, SapurV1A.0042s0520, SapurV1A.0042s0690, SapurV1A.0042s0780,
SapurV1A.0044s0040, SapurV1A.0044s0460, SapurV1A.0044s0690, SapurV1A.0046s0280, SapurV1A.0047s0060, SapurV1A.0047s0200, SapurV1A.0047s0260, SapurV1A.0047s0470, SapurV1A.0048s0630, SapurV1A.0050s0390, SapurV1A.0050s0580, SapurV1A.0052s0250, SapurV1A.0052s0770, SapurV1A.0053s0180, SapurV1A.0054s0290, SapurV1A.0055s0040, SapurV1A.0055s0360, SapurV1A.0056s0220, SapurV1A.0056s0610, SapurV1A.0057s0380, SapurV1A.0057s0430, SapurV1A.0059s0460, SapurV1A.0060s0170, SapurV1A.0060s0310, SapurV1A.0060s0670,
SapurV1A.0061s0020, SapurV1A.0061s0610, SapurV1A.0062s0210, SapurV1A.0063s0500, SapurV1A.0064s0460, SapurV1A.0064s0470, SapurV1A.0065s0270, SapurV1A.0065s0420, SapurV1A.0066s0300, SapurV1A.0067s0110, SapurV1A.0068s0130, SapurV1A.0068s0540, SapurV1A.0070s0030, SapurV1A.0070s0050, SapurV1A.0070s0180, SapurV1A.0070s0900, SapurV1A.0072s0130, SapurV1A.0072s0430, SapurV1A.0073s0220, SapurV1A.0075s0220, SapurV1A.0076s0590, SapurV1A.0077s0100, SapurV1A.0079s0470, SapurV1A.0080s0290, SapurV1A.0080s0310,
SapurV1A.0081s0660, SapurV1A.0083s0180, SapurV1A.0083s0280, SapurV1A.0083s0520, SapurV1A.0084s0110, SapurV1A.0085s0180, SapurV1A.0086s0020, SapurV1A.0086s0310, SapurV1A.0087s0160, SapurV1A.0088s0050, SapurV1A.0088s0700, SapurV1A.0089s0470, SapurV1A.0089s0500, SapurV1A.0090s0510, SapurV1A.0090s0600, SapurV1A.0092s0020, SapurV1A.0092s0120, SapurV1A.0092s0140, SapurV1A.0092s0450, SapurV1A.0093s0070, SapurV1A.0094s0270, SapurV1A.0095s0040, SapurV1A.0095s0380, SapurV1A.0096s0300, SapurV1A.0096s0440,
SapurV1A.0098s0500, SapurV1A.0099s0190, SapurV1A.0100s0210, SapurV1A.0102s0330, SapurV1A.0104s0030, SapurV1A.0104s0320, SapurV1A.0104s0340, SapurV1A.0105s0220, SapurV1A.0105s0250, SapurV1A.0105s0330, SapurV1A.0105s0340, SapurV1A.0106s0250, SapurV1A.0106s0460, SapurV1A.0106s0490, SapurV1A.0107s0200, SapurV1A.0107s0220, SapurV1A.0108s0330, SapurV1A.0111s0040, SapurV1A.0112s0090, SapurV1A.0113s0210, SapurV1A.0114s0580, SapurV1A.0117s0270, SapurV1A.0122s0560, SapurV1A.0125s0250, SapurV1A.0125s0560,
SapurV1A.0126s0040, SapurV1A.0126s0350, SapurV1A.0128s0010, SapurV1A.0128s0360, SapurV1A.0128s0380, SapurV1A.0129s0300, SapurV1A.0129s0460, SapurV1A.0129s0530, SapurV1A.0130s0360, SapurV1A.0130s0470, SapurV1A.0131s0040, SapurV1A.0131s0230, SapurV1A.0136s0120, SapurV1A.0137s0040, SapurV1A.0137s0210, SapurV1A.0139s0140, SapurV1A.0139s0180, SapurV1A.0139s0380, SapurV1A.0139s0410, SapurV1A.0140s0330, SapurV1A.0142s0140, SapurV1A.0144s0090, SapurV1A.0144s0120, SapurV1A.0146s0120, SapurV1A.0147s0030,
SapurV1A.0149s0560, SapurV1A.0150s0320, SapurV1A.0152s0500, SapurV1A.0153s0170, SapurV1A.0154s0040, SapurV1A.0155s0040, SapurV1A.0155s0160, SapurV1A.0155s0280, SapurV1A.0160s0030, SapurV1A.0160s0260, SapurV1A.0161s0040, SapurV1A.0161s0220, SapurV1A.0163s0370, SapurV1A.0164s0020, SapurV1A.0165s0140, SapurV1A.0166s0470, SapurV1A.0167s0210, SapurV1A.0168s0050, SapurV1A.0168s0380, SapurV1A.0169s0040, SapurV1A.0172s0050, SapurV1A.0173s0010, SapurV1A.0174s0200, SapurV1A.0174s0210, SapurV1A.0175s0280,
SapurV1A.0176s0350, SapurV1A.0176s0540, SapurV1A.0177s0030, SapurV1A.0180s0040, SapurV1A.0181s0240, SapurV1A.0184s0180, SapurV1A.0185s0200, SapurV1A.0186s0220, SapurV1A.0186s0340, SapurV1A.0188s0540, SapurV1A.0192s0230, SapurV1A.0196s0330, SapurV1A.0197s0200, SapurV1A.0198s0030, SapurV1A.0200s0380, SapurV1A.0202s0020, SapurV1A.0204s0090, SapurV1A.0205s0300, SapurV1A.0205s0320, SapurV1A.0205s0330, SapurV1A.0205s0340, SapurV1A.0206s0120, SapurV1A.0206s0230, SapurV1A.0209s0140, SapurV1A.0210s0040,
SapurV1A.0211s0020, SapurV1A.0212s0100, SapurV1A.0216s0060, SapurV1A.0218s0060, SapurV1A.0219s0440, SapurV1A.0220s0190, SapurV1A.0221s0010, SapurV1A.0221s0020, SapurV1A.0221s0100, SapurV1A.0222s0190, SapurV1A.0225s0350, SapurV1A.0226s0140, SapurV1A.0226s0360, SapurV1A.0228s0100, SapurV1A.0229s0170, SapurV1A.0233s0070, SapurV1A.0233s0080, SapurV1A.0233s0090, SapurV1A.0236s0100, SapurV1A.0236s0270, SapurV1A.0243s0260, SapurV1A.0245s0130, SapurV1A.0248s0350, SapurV1A.0249s0050, SapurV1A.0252s0140,
SapurV1A.0255s0030, SapurV1A.0258s0240, SapurV1A.0261s0100, SapurV1A.0261s0110, SapurV1A.0261s0280, SapurV1A.0262s0150, SapurV1A.0262s0280, SapurV1A.0262s0310, SapurV1A.0263s0240, SapurV1A.0264s0480, SapurV1A.0266s0200, SapurV1A.0266s0430, SapurV1A.0267s0130, SapurV1A.0271s0180, SapurV1A.0271s0200, SapurV1A.0272s0060, SapurV1A.0272s0250, SapurV1A.0273s0030, SapurV1A.0273s0240, SapurV1A.0274s0020, SapurV1A.0274s0120, SapurV1A.0277s0170, SapurV1A.0282s0020, SapurV1A.0285s0210, SapurV1A.0286s0170,
SapurV1A.0288s0170, SapurV1A.0289s0330, SapurV1A.0294s0020, SapurV1A.0294s0230, SapurV1A.0295s0100, SapurV1A.0295s0310, SapurV1A.0297s0010, SapurV1A.0302s0120, SapurV1A.0302s0160, SapurV1A.0305s0130, SapurV1A.0306s0360, SapurV1A.0307s0030, SapurV1A.0307s0040, SapurV1A.0307s0180, SapurV1A.0308s0180, SapurV1A.0309s0250, SapurV1A.0314s0040, SapurV1A.0316s0120, SapurV1A.0320s0130, SapurV1A.0321s0080, SapurV1A.0325s0050, SapurV1A.0325s0240, SapurV1A.0327s0280, SapurV1A.0342s0180, SapurV1A.0343s0040,
SapurV1A.0344s0210, SapurV1A.0345s0290, SapurV1A.0346s0020, SapurV1A.0348s0040, SapurV1A.0348s0220, SapurV1A.0352s0110, SapurV1A.0354s0050, SapurV1A.0354s0350, SapurV1A.0356s0200, SapurV1A.0356s0260, SapurV1A.0361s0190, SapurV1A.0362s0020, SapurV1A.0362s0300, SapurV1A.0363s0170, SapurV1A.0365s0170, SapurV1A.0367s0140, SapurV1A.0369s0100, SapurV1A.0373s0010, SapurV1A.0374s0320, SapurV1A.0375s0020, SapurV1A.0375s0210, SapurV1A.0377s0140, SapurV1A.0379s0170, SapurV1A.0379s0310, SapurV1A.0380s0020,
SapurV1A.0380s0030, SapurV1A.0382s0010, SapurV1A.0389s0240, SapurV1A.0389s0340, SapurV1A.0392s0150, SapurV1A.0398s0170, SapurV1A.0400s0140, SapurV1A.0401s0070, SapurV1A.0404s0060, SapurV1A.0407s0060, SapurV1A.0410s0190, SapurV1A.0414s0010, SapurV1A.0415s0060, SapurV1A.0418s0270, SapurV1A.0419s0270, SapurV1A.0422s0110, SapurV1A.0423s0120, SapurV1A.0425s0250, SapurV1A.0426s0040, SapurV1A.0429s0230, SapurV1A.0430s0060, SapurV1A.0442s0200, SapurV1A.0445s0160, SapurV1A.0445s0200, SapurV1A.0449s0230,
SapurV1A.0449s0290, SapurV1A.0449s0300, SapurV1A.0450s0100, SapurV1A.0451s0150, SapurV1A.0451s0250, SapurV1A.0451s0260, SapurV1A.0453s0010, SapurV1A.0454s0090, SapurV1A.0458s0030, SapurV1A.0459s0120, SapurV1A.0463s0150, SapurV1A.0463s0160, SapurV1A.0470s0240, SapurV1A.0474s0090, SapurV1A.0474s0260, SapurV1A.0477s0050, SapurV1A.0477s0150, SapurV1A.0478s0030, SapurV1A.0480s0250, SapurV1A.0481s0020, SapurV1A.0485s0090, SapurV1A.0487s0260, SapurV1A.0490s0290, SapurV1A.0492s0110, SapurV1A.0492s0160,
SapurV1A.0493s0270, SapurV1A.0493s0290, SapurV1A.0494s0160, SapurV1A.0495s0010, SapurV1A.0495s0020, SapurV1A.0502s0210, SapurV1A.0506s0140, SapurV1A.0507s0020, SapurV1A.0508s0160, SapurV1A.0508s0170, SapurV1A.0510s0200, SapurV1A.0513s0030, SapurV1A.0514s0180, SapurV1A.0514s0210, SapurV1A.0514s0270, SapurV1A.0517s0090, SapurV1A.0518s0210, SapurV1A.0519s0130, SapurV1A.0520s0090, SapurV1A.0522s0130, SapurV1A.0523s0090, SapurV1A.0523s0100, SapurV1A.0523s0220, SapurV1A.0523s0240, SapurV1A.0525s0130,
SapurV1A.0529s0010, SapurV1A.0531s0220, SapurV1A.0534s0290, SapurV1A.0537s0070, SapurV1A.0539s0150, SapurV1A.0540s0050, SapurV1A.0542s0030, SapurV1A.0543s0210, SapurV1A.0544s0140, SapurV1A.0544s0250, SapurV1A.0550s0010, SapurV1A.0550s0180, SapurV1A.0557s0010, SapurV1A.0557s0120, SapurV1A.0557s0280, SapurV1A.0557s0290, SapurV1A.0560s0030, SapurV1A.0561s0160, SapurV1A.0564s0020, SapurV1A.0570s0010, SapurV1A.0570s0020, SapurV1A.0575s0050, SapurV1A.0577s0010, SapurV1A.0577s0040, SapurV1A.0577s0050,
SapurV1A.0586s0120, SapurV1A.0587s0080, SapurV1A.0587s0110, SapurV1A.0594s0100, SapurV1A.0595s0170, SapurV1A.0596s0060, SapurV1A.0599s0010, SapurV1A.0604s0180, SapurV1A.0605s0010, SapurV1A.0606s0070, SapurV1A.0612s0110, SapurV1A.0613s0150, SapurV1A.0616s0010, SapurV1A.0618s0090, SapurV1A.0618s0160, SapurV1A.0618s0180, SapurV1A.0620s0070, SapurV1A.0621s0090, SapurV1A.0624s0150, SapurV1A.0629s0120, SapurV1A.0629s0240, SapurV1A.0643s0030, SapurV1A.0646s0060, SapurV1A.0647s0050, SapurV1A.0649s0140,
SapurV1A.0650s0080, SapurV1A.0659s0030, SapurV1A.0660s0040, SapurV1A.0662s0190, SapurV1A.0664s0090, SapurV1A.0667s0040, SapurV1A.0667s0210, SapurV1A.0673s0090, SapurV1A.0675s0090, SapurV1A.0681s0140, SapurV1A.0685s0230, SapurV1A.0696s0060, SapurV1A.0699s0260, SapurV1A.0703s0220, SapurV1A.0710s0060, SapurV1A.0711s0070, SapurV1A.0716s0050, SapurV1A.0716s0160, SapurV1A.0718s0010, SapurV1A.0720s0160, SapurV1A.0725s0150, SapurV1A.0728s0040, SapurV1A.0730s0040, SapurV1A.0730s0150, SapurV1A.0731s0160,
SapurV1A.0736s0150, SapurV1A.0746s0090, SapurV1A.0747s0080, SapurV1A.0749s0110, SapurV1A.0750s0070, SapurV1A.0754s0030, SapurV1A.0756s0050, SapurV1A.0756s0070, SapurV1A.0759s0090, SapurV1A.0768s0030, SapurV1A.0768s0100, SapurV1A.0769s0180, SapurV1A.0770s0070, SapurV1A.0770s0080, SapurV1A.0773s0160, SapurV1A.0778s0040, SapurV1A.0782s0020, SapurV1A.0782s0040, SapurV1A.0787s0110, SapurV1A.0789s0060, SapurV1A.0792s0010, SapurV1A.0796s0040, SapurV1A.0798s0050, SapurV1A.0800s0130, SapurV1A.0801s0030,
SapurV1A.0804s0110, SapurV1A.0808s0100, SapurV1A.0811s0120, SapurV1A.0822s0070, SapurV1A.0822s0080, SapurV1A.0823s0020, SapurV1A.0823s0190, SapurV1A.0832s0100, SapurV1A.0834s0110, SapurV1A.0841s0010, SapurV1A.0841s0100, SapurV1A.0846s0090, SapurV1A.0851s0010, SapurV1A.0855s0100, SapurV1A.0856s0090, SapurV1A.0866s0040, SapurV1A.0869s0090, SapurV1A.0871s0010, SapurV1A.0872s0010, SapurV1A.0872s0020, SapurV1A.0873s0040, SapurV1A.0880s0060, SapurV1A.0883s0040, SapurV1A.0894s0010, SapurV1A.0896s0010,
SapurV1A.0903s0060, SapurV1A.0909s0120, SapurV1A.0913s0100, SapurV1A.0918s0070, SapurV1A.0920s0060, SapurV1A.0921s0030, SapurV1A.0924s0090, SapurV1A.0925s0080, SapurV1A.0930s0150, SapurV1A.0942s0020, SapurV1A.0949s0070, SapurV1A.0952s0030, SapurV1A.0954s0070, SapurV1A.0957s0070, SapurV1A.0957s0140, SapurV1A.0958s0090, SapurV1A.0959s0030, SapurV1A.0959s0060, SapurV1A.0960s0090, SapurV1A.0960s0100, SapurV1A.0961s0160, SapurV1A.0970s0030, SapurV1A.0970s0080, SapurV1A.0971s0070, SapurV1A.0976s0130,
SapurV1A.0980s0080, SapurV1A.0984s0140, SapurV1A.0988s0080, SapurV1A.0993s0090, SapurV1A.0998s0030, SapurV1A.1005s0030, SapurV1A.1005s0060, SapurV1A.1005s0070, SapurV1A.1013s0010, SapurV1A.1018s0130, SapurV1A.1022s0010, SapurV1A.1023s0130, SapurV1A.1026s0010, SapurV1A.1038s0070, SapurV1A.1039s0030, SapurV1A.1043s0020, SapurV1A.1066s0010, SapurV1A.1073s0040, SapurV1A.1085s0050, SapurV1A.1087s0080, SapurV1A.1090s0050, SapurV1A.1105s0100, SapurV1A.1105s0130, SapurV1A.1124s0160, SapurV1A.1129s0030,
SapurV1A.1129s0040, SapurV1A.1138s0080, SapurV1A.1138s0090, SapurV1A.1139s0080, SapurV1A.1149s0010, SapurV1A.1154s0020, SapurV1A.1154s0040, SapurV1A.1156s0130, SapurV1A.1156s0150, SapurV1A.1162s0060, SapurV1A.1167s0070, SapurV1A.1172s0070, SapurV1A.1187s0020, SapurV1A.1195s0060, SapurV1A.1196s0070, SapurV1A.1199s0020, SapurV1A.1207s0010, SapurV1A.1224s0010, SapurV1A.1249s0080, SapurV1A.1257s0080, SapurV1A.1258s0110, SapurV1A.1266s0100, SapurV1A.1278s0040, SapurV1A.1286s0030, SapurV1A.1304s0030,
SapurV1A.1304s0100, SapurV1A.1330s0030, SapurV1A.1331s0020, SapurV1A.1355s0040, SapurV1A.1357s0070, SapurV1A.1360s0120, SapurV1A.1373s0040, SapurV1A.1383s0130, SapurV1A.1396s0020, SapurV1A.1429s0060, SapurV1A.1430s0010, SapurV1A.1433s0050, SapurV1A.1433s0070, SapurV1A.1457s0050, SapurV1A.1457s0090, SapurV1A.1458s0010, SapurV1A.1464s0060, SapurV1A.1469s0030, SapurV1A.1477s0050, SapurV1A.1482s0050, SapurV1A.1491s0070, SapurV1A.1496s0020, SapurV1A.1499s0070, SapurV1A.1528s0020, SapurV1A.1530s0040,
SapurV1A.1531s0040, SapurV1A.1545s0070, SapurV1A.1549s0040, SapurV1A.1551s0050, SapurV1A.1564s0060, SapurV1A.1565s0020, SapurV1A.1568s0060, SapurV1A.1568s0100, SapurV1A.1573s0070, SapurV1A.1581s0080, SapurV1A.1595s0050, SapurV1A.1599s0020, SapurV1A.1601s0040, SapurV1A.1617s0060, SapurV1A.1617s0100, SapurV1A.1630s0020, SapurV1A.1641s0030, SapurV1A.1646s0030, SapurV1A.1655s0050, SapurV1A.1668s0010, SapurV1A.1680s0030, SapurV1A.1719s0040, SapurV1A.1759s0030, SapurV1A.1761s0010, SapurV1A.1762s0050,
SapurV1A.1780s0010, SapurV1A.1785s0040, SapurV1A.1797s0020, SapurV1A.1820s0050, SapurV1A.1833s0030, SapurV1A.1856s0050, SapurV1A.1870s0030, SapurV1A.1879s0020, SapurV1A.1886s0030, SapurV1A.1910s0010, SapurV1A.1951s0040, SapurV1A.1970s0010, SapurV1A.1996s0020, SapurV1A.2016s0020, SapurV1A.2031s0010, SapurV1A.2038s0010, SapurV1A.2066s0010, SapurV1A.2112s0010, SapurV1A.2128s0020, SapurV1A.2132s0020, SapurV1A.2137s0030, SapurV1A.2162s0020, SapurV1A.2240s0010, SapurV1A.2253s0020, SapurV1A.2268s0010,
SapurV1A.2268s0050, SapurV1A.2325s0030, SapurV1A.2336s0020, SapurV1A.2354s0020, SapurV1A.2376s0020, SapurV1A.2412s0040, SapurV1A.2445s0010, SapurV1A.2496s0010, SapurV1A.2497s0010, SapurV1A.2512s0010, SapurV1A.2555s0020, SapurV1A.2617s0010, SapurV1A.2641s0010, SapurV1A.2662s0030, SapurV1A.2707s0010, SapurV1A.2742s0030, SapurV1A.2748s0010, SapurV1A.2810s0010, SapurV1A.2815s0010, SapurV1A.3067s0010, SapurV1A.3081s0020, SapurV1A.3102s0030, SapurV1A.3163s0020, SapurV1A.3218s0010, SapurV1A.3294s0020,
SapurV1A.3409s0020, SapurV1A.3505s0010, SapurV1A.3518s0020, SapurV1A.3543s0010, SapurV1A.3584s0010, SapurV1A.3666s0010, SapurV1A.3695s0010, SapurV1A.3753s0040, SapurV1A.3869s0010, SapurV1A.4008s0010, SapurV1A.4199s0010, SapurV1A.4323s0020, SapurV1A.4388s0010, SapurV1A.4388s0020, SapurV1A.4391s0010, SapurV1A.4404s0010, SapurV1A.4647s0010, SapurV1A.4653s0010, SapurV1A.4668s0010, SapurV1A.4752s0020, SapurV1A.4916s0010, SapurV1A.4942s0010, SapurV1A.5107s0020, SapurV1A.5166s0010, SapurV1A.5245s0020,
SapurV1A.5283s0010, SapurV1A.5408s0010, SapurV1A.5492s0010, SapurV1A.5545s0010, SapurV1A.5922s0010, SapurV1A.6089s0010, SapurV1A.6297s0010, SapurV1A.6497s0010, SapurV1A.6501s0010, SapurV1A.6676s0010, SapurV1A.7727s0010, SapurV1A.7879s0010

Regulon: SapurV1A.0033s0230 targets
